Carbon fixation in photosynthetic organisms - Bacillus megaterium NBRC 15308 = ATCC 14581
KEGG pathway bmeg00710
Organism: Bacillus megaterium NBRC 15308 = ATCC 14581 (Prokaryotes > Bacteria > Bacilli > Priestia)
Derived from the reference map by orthology, which does not show that the pathway is active here.
Class: Metabolism > Energy metabolism

## CAM (Crassulacean acid metabolism), dark (module M00168, complete in this genome)
1. Phosphoenolpyruvate + CO2 => Oxaloacetate. Orthophosphate + Oxaloacetate <=> H2O + Phosphoenolpyruvate + CO2 (R00345, EC 4.1.1.31). Catalysed by phosphoenolpyruvate carboxylase: BG04_3106.
2. Oxaloacetate => (S)-Malate. (S)-Malate + NAD+ <=> Oxaloacetate + NADH + H+ (R00342, EC 1.1.1.37). Catalysed by malate dehydrogenase: mdh (BG04_1759).

## Reductive pentose phosphate cycle (Calvin cycle) (module M00165, partly present)
1. CO2 + D-Ribulose 1,5-bisphosphate => 3-Phospho-D-glycerate. Reaction R00024. No gene is listed for this step.
2. 3-Phospho-D-glycerate => 3-Phospho-D-glyceroyl phosphate. ATP + 3-Phospho-D-glycerate <=> ADP + 3-Phospho-D-glyceroyl phosphate (R01512, EC 2.7.2.3). Catalysed by phosphoglycerate kinase: pgk (BG04_2042).
3. 3-Phospho-D-glyceroyl phosphate => D-Glyceraldehyde 3-phosphate. D-Glyceraldehyde 3-phosphate + Orthophosphate + NAD+ <=> 3-Phospho-D-glyceroyl phosphate + NADH + H+ (R01061, EC 1.2.1.12, 1.2.1.59). Catalysed by glyceraldehyde 3-phosphate dehydrogenase (phosphorylating): gap (BG04_2043); glyceraldehyde-3-phosphate dehydrogenase (NAD(P)+) (phosphorylating): gap (BG04_1751). Alternatively: D-Glyceraldehyde 3-phosphate + Orthophosphate + NADP+ <=> 3-Phospho-D-glyceroyl phosphate + NADPH + H+ (R01063, EC 1.2.1.59). Catalysed by glyceraldehyde-3-phosphate dehydrogenase (NAD(P)+) (phosphorylating): gap.
4. D-Glyceraldehyde 3-phosphate <=> Glycerone phosphate (R01015, EC 5.3.1.1). Catalysed by triosephosphate isomerase (TIM): tpiA (BG04_2041).
5. D-Glyceraldehyde 3-phosphate + Glycerone phosphate => D-Fructose 1,6-bisphosphate. D-Fructose 1,6-bisphosphate <=> Glycerone phosphate + D-Glyceraldehyde 3-phosphate (R01068, EC 4.1.2.13). Catalysed by fructose-bisphosphate aldolase, class II: fba (BG04_2169).
6. D-Fructose 1,6-bisphosphate => D-Fructose 6-phosphate. D-Fructose 1,6-bisphosphate + H2O <=> D-Fructose 6-phosphate + Orthophosphate (R00762, EC 3.1.3.11). Catalysed by fructose-1,6-bisphosphatase III: fbp (BG04_312).
7. D-Fructose 6-phosphate + D-Glyceraldehyde 3-phosphate <=> D-Erythrose 4-phosphate + D-Xylulose 5-phosphate (R01067, EC 2.2.1.1). Catalysed by transketolase: tkt (BG04_1007), tkt (BG04_180).
8. D-Erythrose 4-phosphate + Glycerone phosphate => Sedoheptulose 1,7-bisphosphate. Sedoheptulose 1,7-bisphosphate <=> Glycerone phosphate + D-Erythrose 4-phosphate (R01829, EC 4.1.2.13). Catalysed by fructose-bisphosphate aldolase, class II: fba.
9. From the product of step 7: D-Erythrose 4-phosphate + D-Fructose 6-phosphate => Sedoheptulose 7-phosphate + D-Glyceraldehyde 3-phosphate. Sedoheptulose 7-phosphate + D-Glyceraldehyde 3-phosphate <=> D-Erythrose 4-phosphate + D-Fructose 6-phosphate (R08575, EC 2.2.1.2). Catalysed by transaldolase: fsa (BG04_178), fsa (BG04_2168), fsa (BG04_4183), fsa (BG04_4698).
10. From the product of step 8: Sedoheptulose 1,7-bisphosphate => Sedoheptulose 7-phosphate. Reaction R01845. No gene is listed for this step.
11. Sedoheptulose 7-phosphate + D-Glyceraldehyde 3-phosphate <=> D-Ribose 5-phosphate + D-Xylulose 5-phosphate (R01641, EC 2.2.1.1). Catalysed by transketolase: tkt.
12. D-Ribose 5-phosphate <=> D-Ribulose 5-phosphate (R01056, EC 5.3.1.6). Catalysed by ribose 5-phosphate isomerase A: rpiA (BG04_3316); ribose 5-phosphate isomerase B: rpiB (BG04_2156).
13. From the product of step 11: D-Xylulose 5-phosphate => D-Ribulose 5-phosphate. D-Ribulose 5-phosphate <=> D-Xylulose 5-phosphate (R01529, EC 5.1.3.1). Catalysed by ribulose-phosphate 3-epimerase: rpe (BG04_1150).
14. D-Ribulose 5-phosphate => D-Ribulose 1,5-bisphosphate. Reaction R01523. No gene is listed for this step.

## Further reactions
* Oxaloacetate => Phosphoenolpyruvate. ATP + Oxaloacetate <=> ADP + Phosphoenolpyruvate + CO2 (R00341, EC 4.1.1.49). Catalysed by phosphoenolpyruvate carboxykinase (ATP): pckA (BG04_1853).

## Modules complete in this genome
* CAM (Crassulacean acid metabolism), dark (M00168)
